# D-Amino acid metabolism - Porphyromonas crevioricanis
KEGG pathway pcre00470
Organism: Porphyromonas crevioricanis (Prokaryotes > Bacteria > Bacteroidota > Porphyromonas)
The steps and any description are KEGG's general ones. This genome's genes are matched to them by orthology.
Class: Metabolism > Metabolism of other amino acids

Reactions
L-Alanine <=> D-Alanine (R00401, EC 5.1.1.1). Catalysed by Alr-MurF fusion protein: alr (NCTC12858_00707).
D-Alanine => D-Alanyl-D-alanine. ATP + 2 D-Alanine <=> ADP + Orthophosphate + D-Alanyl-D-alanine (R01150, EC 6.3.2.4). Catalysed by D-alanine-D-alanine ligase: ddlB (NCTC12858_01253).
D-Glutamine => D-Glutamate. D-Glutamine + H2O <=> D-Glutamate + Ammonia (R01579, EC 3.5.1.2). Catalysed by phosphoribosylformylglycinamidine synthase subunit PurQ / glutaminase: purL_1 (NCTC12858_00309).
D-Glutamate => UDP-N-acetylmuramoyl-L-alanyl-D-glutamate. ATP + UDP-N-acetylmuramoyl-L-alanine + D-Glutamate <=> ADP + Orthophosphate + UDP-N-acetylmuramoyl-L-alanyl-D-glutamate (R02783, EC 6.3.2.9). Catalysed by UDP-N-acetylmuramoylalanine--D-glutamate ligase: murD (NCTC12858_00546).
L-Glutamate <=> D-Glutamate (R00260, EC 5.1.1.3). Catalysed by glutamate racemase: murI (NCTC12858_00981).
D-Lysine <=> (2R,5S)-2,5-Diaminohexanoate (R02852, EC 5.4.3.3). Catalysed by beta-lysine 5,6-aminomutase alpha subunit: NCTC12858_01320; beta-lysine 5,6-aminomutase beta subunit: NCTC12858_01321.
